One subsystem of AGORA2 Aeromonas caviae FDAARGOS 75, a genome-scale metabolic model of Aeromonas caviae FDAARGOS 75, version 2.01: 143 reactions and 106 genes.

- ATP + Water => ADP + proton + hydrogenphosphate in the cytosol. Demand for ATP, Cytosolic, no gene assigned.
- => DNA replication in the cytosol. DNA replication, encoded by Aeromonas_caviae_FDAARGOS_75__.RAST.CDS.2925 and unknown gene and Aeromonas_caviae_FDAARGOS_75__.RAST.CDS.812 and Aeromonas_caviae_FDAARGOS_75__.RAST.CDS.3960 and unknown gene and Aeromonas_caviae_FDAARGOS_75__.RAST.CDS.1928 and Aeromonas_caviae_FDAARGOS_75__.RAST.CDS.813 and Aeromonas_caviae_FDAARGOS_75__.RAST.CDS.2841 and Aeromonas_caviae_FDAARGOS_75__.RAST.CDS.925 and Aeromonas_caviae_FDAARGOS_75__.RAST.CDS.2234 and Aeromonas_caviae_FDAARGOS_75__.RAST.CDS.1957 and Aeromonas_caviae_FDAARGOS_75__.RAST.CDS.1268 and unknown gene and Aeromonas_caviae_FDAARGOS_75__.RAST.CDS.1267 and unknown gene and Aeromonas_caviae_FDAARGOS_75__.RAST.CDS.3822 and Aeromonas_caviae_FDAARGOS_75__.RAST.CDS.815 and Aeromonas_caviae_FDAARGOS_75__.RAST.CDS.1959 and Aeromonas_caviae_FDAARGOS_75__.RAST.CDS.640 and Aeromonas_caviae_FDAARGOS_75__.RAST.CDS.107 and Aeromonas_caviae_FDAARGOS_75__.RAST.CDS.2233 and Aeromonas_caviae_FDAARGOS_75__.RAST.CDS.447 and Aeromonas_caviae_FDAARGOS_75__.RAST.CDS.2968.
- => Protein biosynthesis in the cytosol. Protein biosynthesis, encoded by Aeromonas_caviae_FDAARGOS_75__.RAST.CDS.538 and unknown gene and Aeromonas_caviae_FDAARGOS_75__.RAST.CDS.543 and Aeromonas_caviae_FDAARGOS_75__.RAST.CDS.720 and (Aeromonas_caviae_FDAARGOS_75__.RAST.CDS.215 or Aeromonas_caviae_FDAARGOS_75__.RAST.CDS.3835) and Aeromonas_caviae_FDAARGOS_75__.RAST.CDS.3995 and Aeromonas_caviae_FDAARGOS_75__.RAST.CDS.606 and Aeromonas_caviae_FDAARGOS_75__.RAST.CDS.1051 and Aeromonas_caviae_FDAARGOS_75__.RAST.CDS.545 and Aeromonas_caviae_FDAARGOS_75__.RAST.CDS.3173 and Aeromonas_caviae_FDAARGOS_75__.RAST.CDS.540 and Aeromonas_caviae_FDAARGOS_75__.RAST.CDS.890 and Aeromonas_caviae_FDAARGOS_75__.RAST.CDS.1913 and Aeromonas_caviae_FDAARGOS_75__.RAST.CDS.1444 and Aeromonas_caviae_FDAARGOS_75__.RAST.CDS.554 and unknown gene and Aeromonas_caviae_FDAARGOS_75__.RAST.CDS.2850 and Aeromonas_caviae_FDAARGOS_75__.RAST.CDS.889 and Aeromonas_caviae_FDAARGOS_75__.RAST.CDS.542 and Aeromonas_caviae_FDAARGOS_75__.RAST.CDS.529 and Aeromonas_caviae_FDAARGOS_75__.RAST.CDS.537 and Aeromonas_caviae_FDAARGOS_75__.RAST.CDS.1053 and Aeromonas_caviae_FDAARGOS_75__.RAST.CDS.978 and Aeromonas_caviae_FDAARGOS_75__.RAST.CDS.533 and Aeromonas_caviae_FDAARGOS_75__.RAST.CDS.1455 and Aeromonas_caviae_FDAARGOS_75__.RAST.CDS.3218 and Aeromonas_caviae_FDAARGOS_75__.RAST.CDS.2846 and Aeromonas_caviae_FDAARGOS_75__.RAST.CDS.550 and Aeromonas_caviae_FDAARGOS_75__.RAST.CDS.3687 and Aeromonas_caviae_FDAARGOS_75__.RAST.CDS.2935 and Aeromonas_caviae_FDAARGOS_75__.RAST.CDS.2620 and Aeromonas_caviae_FDAARGOS_75__.RAST.CDS.536 and unknown gene and Aeromonas_caviae_FDAARGOS_75__.RAST.CDS.1061 and Aeromonas_caviae_FDAARGOS_75__.RAST.CDS.1696 and Aeromonas_caviae_FDAARGOS_75__.RAST.CDS.808 and Aeromonas_caviae_FDAARGOS_75__.RAST.CDS.551 and Aeromonas_caviae_FDAARGOS_75__.RAST.CDS.2851 and Aeromonas_caviae_FDAARGOS_75__.RAST.CDS.1458 and Aeromonas_caviae_FDAARGOS_75__.RAST.CDS.553 and unknown gene and Aeromonas_caviae_FDAARGOS_75__.RAST.CDS.546 and Aeromonas_caviae_FDAARGOS_75__.RAST.CDS.535 and Aeromonas_caviae_FDAARGOS_75__.RAST.CDS.552 and Aeromonas_caviae_FDAARGOS_75__.RAST.CDS.539 and Aeromonas_caviae_FDAARGOS_75__.RAST.CDS.398 and Aeromonas_caviae_FDAARGOS_75__.RAST.CDS.548 and Aeromonas_caviae_FDAARGOS_75__.RAST.CDS.399 and Aeromonas_caviae_FDAARGOS_75__.RAST.CDS.547 and Aeromonas_caviae_FDAARGOS_75__.RAST.CDS.1062 and Aeromonas_caviae_FDAARGOS_75__.RAST.CDS.1481 and Aeromonas_caviae_FDAARGOS_75__.RAST.CDS.1938 and Aeromonas_caviae_FDAARGOS_75__.RAST.CDS.1482 and Aeromonas_caviae_FDAARGOS_75__.RAST.CDS.2447 and Aeromonas_caviae_FDAARGOS_75__.RAST.CDS.1441 and Aeromonas_caviae_FDAARGOS_75__.RAST.CDS.1316 and Aeromonas_caviae_FDAARGOS_75__.RAST.CDS.544 and (Aeromonas_caviae_FDAARGOS_75__.RAST.CDS.926 or Aeromonas_caviae_FDAARGOS_75__.RAST.CDS.3217) and Aeromonas_caviae_FDAARGOS_75__.RAST.CDS.719 and Aeromonas_caviae_FDAARGOS_75__.RAST.CDS.541 and Aeromonas_caviae_FDAARGOS_75__.RAST.CDS.3720 and Aeromonas_caviae_FDAARGOS_75__.RAST.CDS.532 and Aeromonas_caviae_FDAARGOS_75__.RAST.CDS.1483 and Aeromonas_caviae_FDAARGOS_75__.RAST.CDS.1052 and Aeromonas_caviae_FDAARGOS_75__.RAST.CDS.2849 and Aeromonas_caviae_FDAARGOS_75__.RAST.CDS.1697 and (Aeromonas_caviae_FDAARGOS_75__.RAST.CDS.851 or Aeromonas_caviae_FDAARGOS_75__.RAST.CDS.3886) and Aeromonas_caviae_FDAARGOS_75__.RAST.CDS.109 and Aeromonas_caviae_FDAARGOS_75__.RAST.CDS.2946 and Aeromonas_caviae_FDAARGOS_75__.RAST.CDS.4060 and Aeromonas_caviae_FDAARGOS_75__.RAST.CDS.549 and (Aeromonas_caviae_FDAARGOS_75__.RAST.CDS.4124 or Aeromonas_caviae_FDAARGOS_75__.RAST.CDS.4122 or Aeromonas_caviae_FDAARGOS_75__.RAST.CDS.4123) and Aeromonas_caviae_FDAARGOS_75__.RAST.CDS.2848 and Aeromonas_caviae_FDAARGOS_75__.RAST.CDS.3958 and Aeromonas_caviae_FDAARGOS_75__.RAST.CDS.1310 and unknown gene and Aeromonas_caviae_FDAARGOS_75__.RAST.CDS.531.
- => RNA transcription in the cytosol. RNA transcription, encoded by Aeromonas_caviae_FDAARGOS_75__.RAST.CDS.106 and unknown gene and Aeromonas_caviae_FDAARGOS_75__.RAST.CDS.3999 and Aeromonas_caviae_FDAARGOS_75__.RAST.CDS.1054 and Aeromonas_caviae_FDAARGOS_75__.RAST.CDS.530 and Aeromonas_caviae_FDAARGOS_75__.RAST.CDS.807 and Aeromonas_caviae_FDAARGOS_75__.RAST.CDS.239 and unknown gene and Aeromonas_caviae_FDAARGOS_75__.RAST.CDS.131 and unknown gene and Aeromonas_caviae_FDAARGOS_75__.RAST.CDS.1443 and Aeromonas_caviae_FDAARGOS_75__.RAST.CDS.3209 and Aeromonas_caviae_FDAARGOS_75__.RAST.CDS.1055.
Boundary reactions, cytosol, leaves the system: 2-(Hydroxymethyl)phenol; 4-Hydroxy-benzyl alcohol; 5-deoxyribose; Hydroquinone.
Boundary reactions, cytosol, both ways: 4,5-dihydroxy-2,3-pentanedione; Produced biomass.
Boundary reactions, extracellular space, both ways: meso-2,6-Diaminoheptanedioate; 2-Hydroxyphenylacetate; Acetate; Acetaldehyde; N-acetyl-D-glucosamine; (R)-Acetoin; Adenosine; Adenosylcobalamin; L-alanine; L-alanyl-L-aspartate; L-alanyl-L-glutamine; L-alanyl-L-glutamate; L-alanylglycine; L-alanyl-L-histidine; L-alanyl-L-leucine; L-alanyl-L-threonine; L-arabinose; Arbutin; L-arginine; Arsenobetaine; L-aspartate; calcium(2+); Cob(I)alamin; Cob(II)alamin; Cadmium; cellobiose; L-cysteinylglycine; Citrate; Chloride; Carbon dioxide; Co2+; Cu2+; Cytidine; 2-deoxyadenosine; Deoxycytidine; Deoxyguanosine; Deoxyinosine; 2-deoxy-D-ribose; Deoxyuridine; Ethanol; Fe2+; Fe3+; Ferrichrome; Formate; D-Fructose; Fumarate; D-Galactose; D-Galactarate; galactitol; D-Glucosamine; glycolaldehyde; D-glucose; D-glucarate(2-); L-glutamine; L-glutamate; Glycyl-L-asparagine; Glycyl-L-aspartate; glycine betaine; Glycerol; Glycerol 3-phosphate; Gly-Cys; Glycyl-L-glutamine; Glycyl-L-glutamate; Glycylleucine; Glycyl-L-methionine; Glycylphenylalanine; Glycylproline; Glycyl-L-tyrosine; proton; Water; Hexadecanoate (n-C16:0); Hg2+; L-histidine; Hypoxanthine; L-isoleucine; Indole; Inosine; potassium; D-lactate; L-lactate; L-leucine; L-lysine; L-malate; Maltose; Maltohexaose; maltotriose; D-Mannose; mannotriose (beta-1,4); D-Methionine; L-methionine; L-methionyl-L-alanine; L-methionine-R-sulfoxide; L-Methionine Sulfoxide; magnesium; Mn2+; D-Mannitol; Sodium; Ammonium; O2; octadecanoate (n-C18:0); Ornithine; oxalate(2-); Lead; L-phenylalanine; Protoheme; hydrogenphosphate; (R)-Pantothenate; Diphosphate; Phenylpropanoate; L-proline; Putrescine; D-ribose; Salicin; D-glucitol; L-serine; Siroheme; sulfate; Spermidine; Succinate; Sucrose; Taurine; Thiamin; Thymidine; Trehalose; L-tryptophan; thiosulfate(2-); tetradecanoate (n-C14:0); L-tyrosine; uracil; Uridine; L-valine; Xanthine; Zinc.

Genes: Aeromonas_caviae_FDAARGOS_75__.RAST.CDS.2925, Aeromonas_caviae_FDAARGOS_75__.RAST.CDS.812, Aeromonas_caviae_FDAARGOS_75__.RAST.CDS.3960, Aeromonas_caviae_FDAARGOS_75__.RAST.CDS.1928, Aeromonas_caviae_FDAARGOS_75__.RAST.CDS.813, Aeromonas_caviae_FDAARGOS_75__.RAST.CDS.2841, Aeromonas_caviae_FDAARGOS_75__.RAST.CDS.925, Aeromonas_caviae_FDAARGOS_75__.RAST.CDS.2234, Aeromonas_caviae_FDAARGOS_75__.RAST.CDS.1957, Aeromonas_caviae_FDAARGOS_75__.RAST.CDS.1268, Aeromonas_caviae_FDAARGOS_75__.RAST.CDS.1267, Aeromonas_caviae_FDAARGOS_75__.RAST.CDS.3822, Aeromonas_caviae_FDAARGOS_75__.RAST.CDS.815, Aeromonas_caviae_FDAARGOS_75__.RAST.CDS.1959, Aeromonas_caviae_FDAARGOS_75__.RAST.CDS.640, Aeromonas_caviae_FDAARGOS_75__.RAST.CDS.107, Aeromonas_caviae_FDAARGOS_75__.RAST.CDS.2233, Aeromonas_caviae_FDAARGOS_75__.RAST.CDS.447, Aeromonas_caviae_FDAARGOS_75__.RAST.CDS.2968, Aeromonas_caviae_FDAARGOS_75__.RAST.CDS.538, Aeromonas_caviae_FDAARGOS_75__.RAST.CDS.543, Aeromonas_caviae_FDAARGOS_75__.RAST.CDS.720, Aeromonas_caviae_FDAARGOS_75__.RAST.CDS.215, Aeromonas_caviae_FDAARGOS_75__.RAST.CDS.3835, Aeromonas_caviae_FDAARGOS_75__.RAST.CDS.3995, Aeromonas_caviae_FDAARGOS_75__.RAST.CDS.606, Aeromonas_caviae_FDAARGOS_75__.RAST.CDS.1051, Aeromonas_caviae_FDAARGOS_75__.RAST.CDS.545, Aeromonas_caviae_FDAARGOS_75__.RAST.CDS.3173, Aeromonas_caviae_FDAARGOS_75__.RAST.CDS.540, Aeromonas_caviae_FDAARGOS_75__.RAST.CDS.890, Aeromonas_caviae_FDAARGOS_75__.RAST.CDS.1913, Aeromonas_caviae_FDAARGOS_75__.RAST.CDS.1444, Aeromonas_caviae_FDAARGOS_75__.RAST.CDS.554, Aeromonas_caviae_FDAARGOS_75__.RAST.CDS.2850, Aeromonas_caviae_FDAARGOS_75__.RAST.CDS.889, Aeromonas_caviae_FDAARGOS_75__.RAST.CDS.542, Aeromonas_caviae_FDAARGOS_75__.RAST.CDS.529, Aeromonas_caviae_FDAARGOS_75__.RAST.CDS.537, Aeromonas_caviae_FDAARGOS_75__.RAST.CDS.1053, Aeromonas_caviae_FDAARGOS_75__.RAST.CDS.978, Aeromonas_caviae_FDAARGOS_75__.RAST.CDS.533, Aeromonas_caviae_FDAARGOS_75__.RAST.CDS.1455, Aeromonas_caviae_FDAARGOS_75__.RAST.CDS.3218, Aeromonas_caviae_FDAARGOS_75__.RAST.CDS.2846, Aeromonas_caviae_FDAARGOS_75__.RAST.CDS.550, Aeromonas_caviae_FDAARGOS_75__.RAST.CDS.3687, Aeromonas_caviae_FDAARGOS_75__.RAST.CDS.2935, Aeromonas_caviae_FDAARGOS_75__.RAST.CDS.2620, Aeromonas_caviae_FDAARGOS_75__.RAST.CDS.536, Aeromonas_caviae_FDAARGOS_75__.RAST.CDS.1061, Aeromonas_caviae_FDAARGOS_75__.RAST.CDS.1696, Aeromonas_caviae_FDAARGOS_75__.RAST.CDS.808, Aeromonas_caviae_FDAARGOS_75__.RAST.CDS.551, Aeromonas_caviae_FDAARGOS_75__.RAST.CDS.2851, Aeromonas_caviae_FDAARGOS_75__.RAST.CDS.1458, Aeromonas_caviae_FDAARGOS_75__.RAST.CDS.553, Aeromonas_caviae_FDAARGOS_75__.RAST.CDS.546, Aeromonas_caviae_FDAARGOS_75__.RAST.CDS.535, Aeromonas_caviae_FDAARGOS_75__.RAST.CDS.552, Aeromonas_caviae_FDAARGOS_75__.RAST.CDS.539, Aeromonas_caviae_FDAARGOS_75__.RAST.CDS.398, Aeromonas_caviae_FDAARGOS_75__.RAST.CDS.548, Aeromonas_caviae_FDAARGOS_75__.RAST.CDS.399, Aeromonas_caviae_FDAARGOS_75__.RAST.CDS.547, Aeromonas_caviae_FDAARGOS_75__.RAST.CDS.1062, Aeromonas_caviae_FDAARGOS_75__.RAST.CDS.1481, Aeromonas_caviae_FDAARGOS_75__.RAST.CDS.1938, Aeromonas_caviae_FDAARGOS_75__.RAST.CDS.1482, Aeromonas_caviae_FDAARGOS_75__.RAST.CDS.2447, Aeromonas_caviae_FDAARGOS_75__.RAST.CDS.1441, Aeromonas_caviae_FDAARGOS_75__.RAST.CDS.1316, Aeromonas_caviae_FDAARGOS_75__.RAST.CDS.544, Aeromonas_caviae_FDAARGOS_75__.RAST.CDS.926, Aeromonas_caviae_FDAARGOS_75__.RAST.CDS.3217, Aeromonas_caviae_FDAARGOS_75__.RAST.CDS.719, Aeromonas_caviae_FDAARGOS_75__.RAST.CDS.541, Aeromonas_caviae_FDAARGOS_75__.RAST.CDS.3720, Aeromonas_caviae_FDAARGOS_75__.RAST.CDS.532, Aeromonas_caviae_FDAARGOS_75__.RAST.CDS.1483, Aeromonas_caviae_FDAARGOS_75__.RAST.CDS.1052, Aeromonas_caviae_FDAARGOS_75__.RAST.CDS.2849, Aeromonas_caviae_FDAARGOS_75__.RAST.CDS.1697, Aeromonas_caviae_FDAARGOS_75__.RAST.CDS.851, Aeromonas_caviae_FDAARGOS_75__.RAST.CDS.3886, Aeromonas_caviae_FDAARGOS_75__.RAST.CDS.109, Aeromonas_caviae_FDAARGOS_75__.RAST.CDS.2946, Aeromonas_caviae_FDAARGOS_75__.RAST.CDS.4060, Aeromonas_caviae_FDAARGOS_75__.RAST.CDS.549, Aeromonas_caviae_FDAARGOS_75__.RAST.CDS.4124, Aeromonas_caviae_FDAARGOS_75__.RAST.CDS.4122, Aeromonas_caviae_FDAARGOS_75__.RAST.CDS.4123, Aeromonas_caviae_FDAARGOS_75__.RAST.CDS.2848, Aeromonas_caviae_FDAARGOS_75__.RAST.CDS.3958, Aeromonas_caviae_FDAARGOS_75__.RAST.CDS.1310, Aeromonas_caviae_FDAARGOS_75__.RAST.CDS.531, Aeromonas_caviae_FDAARGOS_75__.RAST.CDS.106, Aeromonas_caviae_FDAARGOS_75__.RAST.CDS.3999, Aeromonas_caviae_FDAARGOS_75__.RAST.CDS.1054, Aeromonas_caviae_FDAARGOS_75__.RAST.CDS.530, Aeromonas_caviae_FDAARGOS_75__.RAST.CDS.807, Aeromonas_caviae_FDAARGOS_75__.RAST.CDS.239, Aeromonas_caviae_FDAARGOS_75__.RAST.CDS.131, Aeromonas_caviae_FDAARGOS_75__.RAST.CDS.1443, Aeromonas_caviae_FDAARGOS_75__.RAST.CDS.3209, Aeromonas_caviae_FDAARGOS_75__.RAST.CDS.1055

Subsystem: Exchange/demand reaction